Organism: Candidatus Protochlamydia amoebophila UWE25. Proteins placed by automatic annotation (unreviewed entries).

Member: phosphoenolpyruvate carboxykinase (GTP) (EC 4.1.1.32). Genes: pckG (PC_RS06580, Q6MBF4)
  oxaloacetate + GTP = phosphoenolpyruvate + GDP + CO2 [RHEA:10388]

Pathway: gluconeogenesis (carbohydrate biosynthesis) in Candidatus Protochlamydia amoebophila UWE25.
